AGORA2 Lactonifactor longoviformis DSM 17459: Pentose and glucuronate interconversions
Organism: Lactonifactor longoviformis DSM 17459
8 reactions and 12 genes.
Reactions are grouped by the subsystem they have in other AGORA2 strains.

- D-ribulose 5-phosphate(2-) ⇌ D-Arabinose 5-phosphate in the cytoplasm. arabinose-5-phosphate isomerase (EC 5.3.1.13), encoded by BUA56_RS18000.
- L-arabinitol + NADP+ ⇌ L-arabinose + H+ + NADPH in the cytoplasm. L-arabinitol:NADP oxidoreductase (EC 1.1.1.21), encoded by BUA56_RS14460 or BUA56_RS01640.
- L-arabinose ⇌ L-Ribulose in the cytoplasm. L-arabinose isomerase (EC 5.3.1.4), encoded by BUA56_RS02595.
- D-Mannonate + NAD+ ⇌ D-Fructuronate + H+ + NADH in the cytoplasm. Mannonate oxidoreductase (EC 1.1.1.57), encoded by BUA56_RS03135.
- D-Mannonate → 2-Dehydro-3-deoxy-D-gluconate + H2O in the cytoplasm. D-mannonate hydrolyase (EC 4.2.1.8), encoded by BUA56_RS03130.
- 2-Dehydro-3-deoxy-D-gluconate + ATP → 2-Dehydro-3-deoxy-D-gluconate 6-phosphate + ADP + H+ in the cytoplasm. 2-dehydro-3-deoxygluconokinase (EC 2.7.1.178, 2.7.1.45), encoded by BUA56_RS12015 or BUA56_RS10185 or BUA56_RS21340 or BUA56_RS12020.
- L-Ribulose 5-phosphate ⇌ D-xylulose 5-phosphate(2-) in the cytoplasm. L-ribulose-phosphate 4-epimerase (EC 5.1.3.4), encoded by BUA56_RS02585.
- D-Altronate + NAD+ ⇌ H+ + NADH + D-Tagaturonate in the cytoplasm. tagaturonate reductase (EC 1.1.1.58), encoded by BUA56_RS08430.

Genes: BUA56_RS18000, BUA56_RS14460, BUA56_RS01640, BUA56_RS02595, BUA56_RS12015, BUA56_RS10185, BUA56_RS21340, BUA56_RS12020, BUA56_RS03135, BUA56_RS03130, BUA56_RS02585, BUA56_RS08430